Organism: Clostridium pasteurianum BC1. Proteins placed by automatic annotation (unreviewed entries).

Sub-pathway: UDP-alpha-D-glucuronate from UDP-alpha-D-glucose
Step 1 of 1: UDP-glucose 6-dehydrogenase (EC 1.1.1.22). Genes: Clopa_0443 (R4K190), Clopa_0855 (R4K5R1)
  UDP-alpha-D-glucose + 2 NAD(+) + H2O = UDP-alpha-D-glucuronate + 2 NADH + 3 H(+) [RHEA:23596]

Pathway: UDP-alpha-D-glucuronate biosynthesis (nucleotide-sugar biosynthesis) in Clostridium pasteurianum BC1.
